Fanconi syndrome pathway
Canis lupus familiaris, Rat Genome Database Pathway Ontology annotations

Condition resulting from genetic defects in the selective or non-selective transport functions of the kidney tubules.

Identifier: PW:0002360
Synonyms: fanconi syndrome pathway
Parent terms: is a inborn error of renal tubular transport pathway
Evidence codes: ISO sequence orthology

Genes annotated directly: ISO from SMPDB (15):
- BPGM (bisphosphoglycerate mutase)
- ENO1 (enolase 1)
- G6PC1 (glucose-6-phosphatase catalytic subunit 1)
- GALM (galactose mutarotase)
- GAPDH (glyceraldehyde-3-phosphate dehydrogenase)
- GPI (glucose-6-phosphate isomerase)
- HK2 (hexokinase 2)
- LOC102157295 (atherin)
- PANK1 (pantothenate kinase 1)
- PFKM (phosphofructokinase, muscle)
- PGAM1 (phosphoglycerate mutase 1)
- PGAM2 (phosphoglycerate mutase 2)
- PKLR (pyruvate kinase L/R)
- SLC2A2 (solute carrier family 2 member 2)
- TPI1 (triosephosphate isomerase 1)
